A KEGG organism pathway
Organism: Zonotrichia leucophrys gambelii (white-crowned sparrow) (Eukaryotes > Animals > Birds > Passeriformes)
Projected from a reference pathway through KEGG orthologs, so not all of it need apply to this organism.
Only part of this genome's gene assignments is listed here.

[Interactions and regulation (reference wiring, genes placed by orthology)]
Calcium cation activates CALM2 group (CALM2, CALM1, CALML4, 135442829 [CALM], 135458248 [CALM]).
CALM2 group activates MYLK/MYLK3/MYLK2.
MYLK/MYLK3/MYLK2 activates MYL6 by phosphorylation.
AGT activates AGTR1.
AGTR1 activates GNA11/135459296 [GNAQ]/135460668 [GNAQ] and GNA12/GNA13.
GNA11/135459296 [GNAQ]/135460668 [GNAQ] activates PLA2G12A group (PLA2G12A, PLA2G12B, PLA2G10, PLA2G1B, PLA2G3, PROCA1, PLA2G6, 135442621 [PLA2G], 135456734 [PLA2G], 135456740 [PLA2G], 135456808 [PLA2G], 135456809 [PLA2G], 135448091 [PLA2G4], 135448092 [PLA2G4], 135448642 [PLA2G4]) and PLCB1/PLCB4/PLCB2.
PLA2G12A group activates Arachidonate.
PLCB1/PLCB4/PLCB2 activates D-myo-Inositol 1,4,5-trisphosphate and Diacylglycerol.
D-myo-Inositol 1,4,5-trisphosphate activates ITPR1/ITPR2/ITPR3.
Diacylglycerol activates PRKCA group (PRKCA, PRKCB, PRKCE, PRKCH, PRKCQ).
PRKCA group activates BRAF/RAF1.
BRAF/RAF1 activates MAP2K1/MAP2K2 by phosphorylation.
MAP2K1/MAP2K2 activates MAPK1 by phosphorylation.
MAPK1 activates CALD1 by phosphorylation.
GNA12/GNA13 activates AVPR1A/AVPR1B and ARHGEF12/ARHGEF1.
AVPR1A/AVPR1B activates GNA11/135459296 [GNAQ]/135460668 [GNAQ].
ARHGEF12/ARHGEF1 activates RHOA.
RHOA activates ROCK1/ROCK2.
ROCK1/ROCK2 inhibits PPP1CB group (PPP1CB, PPP1CA, PPP1CC, PPP1R12A, PPP1R12B).
PPP1CB group inhibits MYL6 by dephosphorylation.
L-Noradrenaline activates ADRA1A/ADRA1B/ADRA1D.
ADRA1A/ADRA1B/ADRA1D activates GNA11/135459296 [GNAQ]/135460668 [GNAQ] and GNA12/GNA13.
20-HETE inhibits KCNMA1 group (KCNMA1, KCNMB1, KCNMB2, KCNMB4).
The complex of MYL6 + MYH9/MYH11/MYH10 binds ACTA2/ACTG2.
EDN1/EDN3 activates EDNRA.
EDNRA activates GNA11/135459296 [GNAQ]/135460668 [GNAQ] and GNA12/GNA13.
135447164 [AVP] activates AVPR1A/AVPR1B.
Adenosine activates ADORA2A/ADORA2B.
ADORA2A/ADORA2B activates GNAS.
GNAS activates ADCY1 group (ADCY1, ADCY2, ADCY3, ADCY5, ADCY6, ADCY7, ADCY8, ADCY9).
ADCY1 group activates 3',5'-Cyclic AMP.
3',5'-Cyclic AMP activates PRKACB.
PRKACB activates KCNMA1 group.
PRKACB inhibits MYLK/MYLK3/MYLK2 and ITPR1/ITPR2/ITPR3.
CALCB activates CALCRL/RAMP2.
CALCRL/RAMP2 activates GNAS.
ADM activates CALCRL/RAMP2.
14,15-EET/11,12-EET/8,9-EET activates KCNMA1 group.
The complex of MYH9/MYH11/MYH10 + MYL6 dissociates from ACTA2/ACTG2.
NPPA activates NPR1.
NPR1 activates 3',5'-Cyclic GMP.
3',5'-Cyclic GMP activates PRKG1.
PRKG1 activates KCNMA1 group and PPP1CB group.
PRKG1 activates IRAG1 by phosphorylation.
IRAG1 inhibits ITPR1/ITPR2/ITPR3.
NPPC/135452800 [NPPC] activates NPR2/135460126 [NPR2].
Nitric oxide activates GUCY1A1 group (GUCY1A1, GUCY1A2, GUCY1B1, 135451405 [GUCY1B]).
GUCY1A1 group activates 3',5'-Cyclic GMP.

[Genes]
MYLK (135450699): myosin-light-chain kinase [K00907; EC 2.7.11.18]
MYLK3 (135452905): myosin-light-chain kinase [K00907; EC 2.7.11.18]
MYLK2 (135456471): myosin-light-chain kinase [K00907; EC 2.7.11.18]
135442621: phospholipase A2-like [K01047; EC 3.1.1.4]
PLA2G12A (135446733): group XIIA secretory phospholipase A2 [K01047; EC 3.1.1.4]
PLA2G12B (135449771): group XIIB secretory phospholipase A2-like protein [K01047; EC 3.1.1.4]
PLA2G10 (135453959): group 10 secretory phospholipase A2 [K01047; EC 3.1.1.4]
PLA2G1B (135454638): phospholipase A2 [K01047; EC 3.1.1.4]
PLA2G3 (135454806): group 3 secretory phospholipase A2 [K01047; EC 3.1.1.4]
PROCA1 (135455995): protein PROCA1 [K01047; EC 3.1.1.4]
135456734: phospholipase A2, membrane associated-like [K01047; EC 3.1.1.4]
135456740: group IIE secretory phospholipase A2-like [K01047; EC 3.1.1.4]
135456808: phospholipase A2, membrane associated-like [K01047; EC 3.1.1.4]
135456809: phospholipase A2, membrane associated-like [K01047; EC 3.1.1.4]
135442829: calmodulin, striated muscle-like [K02183]
CALM2 (135445839): calmodulin-2 [K02183]
CALM1 (135448940): calmodulin-1 [K02183]
CALML4 (135452187): calmodulin-like protein 4 isoform X1 [K02183]
135458248: calmodulin, striated muscle [K02183]
PRKCA (135455217): classical protein kinase C alpha type [K02677; EC 2.7.11.13]
ADRA1A (135456941): adrenergic receptor alpha-1A [K04135]
ADRA1B (135453813): adrenergic receptor alpha-1B [K04136]
ADRA1D (135447155): adrenergic receptor alpha-1D [K04137]
AGTR1 (135451882): angiotensin II receptor type 1 [K04166]
EDNRA (135446829): endothelin receptor type A [K04197]
AVPR1A (135442255): arginine vasopressin receptor 1A [K04226]
AVPR1B (135458149): arginine vasopressin receptor 1B [K04227]
ADORA2A (135454598): adenosine receptor A2a [K04266]
ADORA2B (135455711): adenosine receptor A2b [K04267]
PRKACB (135451179): cAMP-dependent protein kinase catalytic subunit beta isoform X1 [K04345; EC 2.7.11.11]
GNA12 (135453945): guanine nucleotide-binding protein subunit alpha-12 [K04346]
BRAF (135461056): B-Raf proto-oncogene serine/threonine-protein kinase [K04365; EC 2.7.11.1]
RAF1 (135453339): RAF proto-oncogene serine/threonine-protein kinase [K04366; EC 2.7.11.1]
MAP2K1 (135452097): mitogen-activated protein kinase kinase 1 [K04368; EC 2.7.12.2]
MAP2K2 (135458804): mitogen-activated protein kinase kinase 2 [K04369; EC 2.7.12.2]
MAPK1 (135454736): mitogen-activated protein kinase 1 [K04371; EC 2.7.11.24]
RHOA (135453058): Ras homolog gene family, member A [K04513]
ROCK1 (135444379): rho-associated protein kinase 1 isoform X1 [K04514; EC 2.7.11.39]
CALCRL (135450448): calcitonin receptor-like [K04577]
GNAS (135456032): guanine nucleotide-binding protein G(s) subunit alpha [K04632]
135459296: guanine nucleotide-binding protein G(q) subunit alpha [K04634]
135460668: guanine nucleotide-binding protein G(q) subunit alpha-like [K04634]
GNA11 (135458744): guanine nucleotide-binding protein subunit alpha-11 [K04635]
GNA13 (135455311): guanine nucleotide-binding protein subunit alpha-13 [K04639]
CACNA1C (135459658): voltage-dependent calcium channel L type alpha-1C [K04850]
CACNA1D (135453330): voltage-dependent calcium channel L type alpha-1D [K04851]
CACNA1F (135460883): voltage-dependent calcium channel L type alpha-1F [K04853]
CACNA1S (135458029): voltage-dependent calcium channel L type alpha-1S [K04857]
KCNMA1 (135449737): potassium large conductance calcium-activated channel subfamily M alpha member 1 [K04936]
KCNMB1 (135453849): potassium large conductance calcium-activated channel subfamily M beta member 1 [K04937]
KCNMB2 (135451632): potassium large conductance calcium-activated channel subfamily M beta member 2 [K04938]
KCNMB4 (135457007): potassium large conductance calcium-activated channel subfamily M beta member 4 [K04941]
ITPR1 (135453181): inositol 1,4,5-triphosphate receptor type 1 [K04958]
ITPR2 (135441611): inositol 1,4,5-triphosphate receptor type 2 [K04959]
ITPR3 (135457947): inositol 1,4,5-triphosphate receptor type 3 [K04960]
EDN3 (135456060): endothelin-3 [K05227]
135447164: arginine vasopressin [K05242]
PLCB1 (135446187): phosphatidylinositol phospholipase C, beta [K05858; EC 3.1.4.11]
PLCB4 (135446188): phosphatidylinositol phospholipase C, beta [K05858; EC 3.1.4.11]
PLCB2 (135448882): phosphatidylinositol phospholipase C, beta [K05858; EC 3.1.4.11]
PPP1CB (135445837): serine/threonine-protein phosphatase PP1 catalytic subunit [K06269; EC 3.1.3.16]
PPP1CA (135448984): serine/threonine-protein phosphatase PP1 catalytic subunit [K06269; EC 3.1.3.16]
PPP1CC (135454483): serine/threonine-protein phosphatase PP1 catalytic subunit [K06269; EC 3.1.3.16]
PPP1R12A (135442317): protein phosphatase 1 regulatory subunit 12A [K06270]
PRKG1 (135449317): cGMP-dependent protein kinase 1 [K07376; EC 2.7.11.12]
ARHGEF12 (135457365): Rho guanine nucleotide exchange factor 12 [K07532]
ADCY1 (135444019): adenylate cyclase 1 [K08041; EC 4.6.1.1]
ADCY2 (135444214): adenylate cyclase 2 [K08042; EC 4.6.1.1]
ADCY3 (135441349): adenylate cyclase 3 [K08043; EC 4.6.1.1]
ADCY5 (135450684): adenylate cyclase 5 [K08045; EC 4.6.1.1]
ADCY6 (135459172): adenylate cyclase 6 [K08046; EC 4.6.1.1]
ADCY7 (135452721): adenylate cyclase 7 [K08047; EC 4.6.1.1]
ADCY8 (135444676): adenylate cyclase 8 [K08048; EC 4.6.1.1]
ADCY9 (135454379): adenylate cyclase 9 [K08049; EC 4.6.1.1]
RAMP2 (135458478): receptor activity modifying protein 2 [K08448]
AGT (135445688): angiotensinogen [K09821]
MYH9 (135442566): myosin heavy chain 9/10/11/14 [K10352]
MYH11 (135454002): myosin heavy chain 9/10/11/14 [K10352]
MYH10 (135455520): myosin heavy chain 9/10/11/14 [K10352]
ACTA2 (135449924): actin, aortic smooth muscle [K12313]
ACTG2 (135457037): actin, gamma-enteric smooth muscle [K12315]
GUCY1A1 (135446663): guanylate cyclase soluble subunit alpha [K12318; EC 4.6.1.2]
GUCY1A2 (135450246): guanylate cyclase soluble subunit alpha [K12318; EC 4.6.1.2]
GUCY1B1 (135446662): guanylate cyclase soluble subunit beta [K12319; EC 4.6.1.2]
135451405: guanylate cyclase soluble subunit beta [K12319; EC 4.6.1.2]
NPR1 (135457938): atrial natriuretic peptide receptor 1 [K12323; EC 4.6.1.2]
NPR2 (135459430): atrial natriuretic peptide receptor 2 [K12324; EC 4.6.1.2]
135460126: atrial natriuretic peptide receptor 2 [K12324; EC 4.6.1.2]
CALD1 (135459413): caldesmon [K12327]
PPP1R12B (135458270): protein phosphatase 1 regulatory subunit 12B [K12329]
ARHGEF1 (135441612): Rho guanine nucleotide exchange factor 1 [K12330]
CALCB (135448272): calcitonin [K12332]
ADM (135448338): adrenomedullin [K12333]
NPPA (135456798): natriuretic peptide A [K12334]
NPPC (135451470): natriuretic peptide C [K12336]
135452800: natriuretic peptide C [K12336]
IRAG1 (135448831): inositol 1,4,5-triphosphate receptor-associated 1 [K12337]
MYL6 (135459038): myosin light chain 6 [K12751]
135448091: cytosolic phospholipase A2 epsilon-like [K16342; EC 3.1.1.4]
135448092: cytosolic phospholipase A2 epsilon-like [K16342; EC 3.1.1.4]
135448642: cytosolic phospholipase A2 epsilon-like [K16342; EC 3.1.1.4]
PLA2G6 (135442529): calcium-independent phospholipase A2 [K16343; EC 3.1.1.4]
EDN1 (135444097): endothelin-1 [K16366]
ROCK2 (135445369): rho-associated protein kinase 2 isoform X1 [K17388; EC 2.7.11.39]
PRKCE (135445849): novel protein kinase C epsilon type [K18050; EC 2.7.11.13]
PRKCH (135448147): novel protein kinase C eta type [K18051; EC 2.7.11.13]
PRKCQ (135442815): novel protein kinase C theta type [K18052; EC 2.7.11.13]
PRKCB (135454306): classical protein kinase C beta type [K19662; EC 2.7.11.13]

This pathway is Vascular smooth muscle contraction - Zonotrichia leucophrys gambelii (white-crowned sparrow).
KEGG pathway zle04270
Class: Organismal Systems > Circulatory system
